ecModel_batch_curated (Yeast-Species-GEMs, ec_Komagataella_pastoris_GEM): AGE-RAGE signaling pathway in diabetic complications
Organism: Komagataella pastoris
16 reactions and 1 gene.

1. PI 4,5-P2 phospholipase C (1-16:0, 2-16:1), cytoplasm (No1) (r_3082No1)
   H2O + 1-phosphatidyl-1D-myo-inositol 4,5-bisphosphate (1-16:0, 2-16:1) + 3.2023e-07 prot_C4R8N7 → H+ + diglyceride (1-16:0, 2-16:1) + 1D-myo-inositol 1,4,5-trisphosphate  (cytoplasm)
   Genes: PLC1

2. PI 4,5-P2 phospholipase C (1-16:1, 2-16:1), cytoplasm (No1) (r_3083No1)
   H2O + 1-phosphatidyl-1D-myo-inositol 4,5-bisphosphate (1-16:1, 2-16:1) + 3.2023e-07 prot_C4R8N7 → H+ + 1D-myo-inositol 1,4,5-trisphosphate + diglyceride (1-16:1, 2-16:1)  (cytoplasm)
   Genes: PLC1

3. PI 4,5-P2 phospholipase C (1-18:0, 2-16:1), cytoplasm (No1) (r_3084No1)
   H2O + 1-phosphatidyl-1D-myo-inositol 4,5-bisphosphate (1-18:0, 2-16:1) + 3.2023e-07 prot_C4R8N7 → H+ + 1D-myo-inositol 1,4,5-trisphosphate + diglyceride (1-18:0, 2-16:1)  (cytoplasm)
   Genes: PLC1

4. PI 4,5-P2 phospholipase C (1-18:1, 2-16:1), cytoplasm (No1) (r_3085No1)
   H2O + 1-phosphatidyl-1D-myo-inositol 4,5-bisphosphate (1-18:1, 2-16:1) + 3.2023e-07 prot_C4R8N7 → H+ + 1D-myo-inositol 1,4,5-trisphosphate + diglyceride (1-18:1, 2-16:1)  (cytoplasm)
   Genes: PLC1

5. PI 4,5-P2 phospholipase C (1-16:0, 2-18:1), cytoplasm (No1) (r_3086No1)
   H2O + 1-phosphatidyl-1D-myo-inositol 4,5-bisphosphate (1-16:0, 2-18:1) + 3.2023e-07 prot_C4R8N7 → H+ + 1D-myo-inositol 1,4,5-trisphosphate + diglyceride (1-16:0, 2-18:1)  (cytoplasm)
   Genes: PLC1

6. PI 4,5-P2 phospholipase C (1-16:1, 2-18:1), cytoplasm (No1) (r_3087No1)
   H2O + 1-phosphatidyl-1D-myo-inositol 4,5-bisphosphate (1-16:1, 2-18:1) + 3.2023e-07 prot_C4R8N7 → H+ + 1D-myo-inositol 1,4,5-trisphosphate + diglyceride (1-16:1, 2-18:1)  (cytoplasm)
   Genes: PLC1

7. PI 4,5-P2 phospholipase C (1-18:0, 2-18:1), cytoplasm (No1) (r_3088No1)
   H2O + 1-phosphatidyl-1D-myo-inositol 4,5-bisphosphate (1-18:0, 2-18:1) + 3.2023e-07 prot_C4R8N7 → H+ + 1D-myo-inositol 1,4,5-trisphosphate + diglyceride (1-18:0, 2-18:1)  (cytoplasm)
   Genes: PLC1

8. PI 4,5-P2 phospholipase C (1-18:1, 2-18:1), cytoplasm (No1) (r_3089No1)
   H2O + 1-phosphatidyl-1D-myo-inositol 4,5-bisphosphate (1-18:1, 2-18:1) + 3.2023e-07 prot_C4R8N7 → H+ + 1D-myo-inositol 1,4,5-trisphosphate + diglyceride (1-18:1, 2-18:1)  (cytoplasm)
   Genes: PLC1

9. PI 4,5-P2 phospholipase C (1-16:0, 2-16:1), nucleus (No1) (r_3090No1)
   H2O [nucleus] + 1-phosphatidyl-1D-myo-inositol 4,5-bisphosphate (1-16:0, 2-16:1) [nucleus] + 3.2023e-07 prot_C4R8N7 [cytoplasm] → 1D-myo-inositol 1,4,5-trisphosphate [nucleus] + H+ [nucleus] + diglyceride (1-16:0, 2-16:1) [nucleus]
   Genes: PLC1

10. PI 4,5-P2 phospholipase C (1-16:1, 2-16:1), nucleus (No1) (r_3091No1)
   H2O [nucleus] + 1-phosphatidyl-1D-myo-inositol 4,5-bisphosphate (1-16:1, 2-16:1) [nucleus] + 3.2023e-07 prot_C4R8N7 [cytoplasm] → 1D-myo-inositol 1,4,5-trisphosphate [nucleus] + H+ [nucleus] + diglyceride (1-16:1, 2-16:1) [nucleus]
   Genes: PLC1

11. PI 4,5-P2 phospholipase C (1-18:0, 2-16:1), nucleus (No1) (r_3092No1)
   H2O [nucleus] + 1-phosphatidyl-1D-myo-inositol 4,5-bisphosphate (1-18:0, 2-16:1) [nucleus] + 3.2023e-07 prot_C4R8N7 [cytoplasm] → 1D-myo-inositol 1,4,5-trisphosphate [nucleus] + H+ [nucleus] + diglyceride (1-18:0, 2-16:1) [nucleus]
   Genes: PLC1

12. PI 4,5-P2 phospholipase C (1-18:1, 2-16:1), nucleus (No1) (r_3093No1)
   H2O [nucleus] + 1-phosphatidyl-1D-myo-inositol 4,5-bisphosphate (1-18:1, 2-16:1) [nucleus] + 3.2023e-07 prot_C4R8N7 [cytoplasm] → 1D-myo-inositol 1,4,5-trisphosphate [nucleus] + H+ [nucleus] + diglyceride (1-18:1, 2-16:1) [nucleus]
   Genes: PLC1

13. PI 4,5-P2 phospholipase C (1-16:0, 2-18:1), nucleus (No1) (r_3094No1)
   H2O [nucleus] + 1-phosphatidyl-1D-myo-inositol 4,5-bisphosphate (1-16:0, 2-18:1) [nucleus] + 3.2023e-07 prot_C4R8N7 [cytoplasm] → 1D-myo-inositol 1,4,5-trisphosphate [nucleus] + H+ [nucleus] + diglyceride (1-16:0, 2-18:1) [nucleus]
   Genes: PLC1

14. PI 4,5-P2 phospholipase C (1-16:1, 2-18:1), nucleus (No1) (r_3095No1)
   H2O [nucleus] + 1-phosphatidyl-1D-myo-inositol 4,5-bisphosphate (1-16:1, 2-18:1) [nucleus] + 3.2023e-07 prot_C4R8N7 [cytoplasm] → 1D-myo-inositol 1,4,5-trisphosphate [nucleus] + H+ [nucleus] + diglyceride (1-16:1, 2-18:1) [nucleus]
   Genes: PLC1

15. PI 4,5-P2 phospholipase C (1-18:0, 2-18:1), nucleus (No1) (r_3096No1)
   H2O [nucleus] + 1-phosphatidyl-1D-myo-inositol 4,5-bisphosphate (1-18:0, 2-18:1) [nucleus] + 3.2023e-07 prot_C4R8N7 [cytoplasm] → 1D-myo-inositol 1,4,5-trisphosphate [nucleus] + H+ [nucleus] + diglyceride (1-18:0, 2-18:1) [nucleus]
   Genes: PLC1

16. PI 4,5-P2 phospholipase C (1-18:1, 2-18:1), nucleus (No1) (r_3097No1)
   H2O [nucleus] + 1-phosphatidyl-1D-myo-inositol 4,5-bisphosphate (1-18:1, 2-18:1) [nucleus] + 3.2023e-07 prot_C4R8N7 [cytoplasm] → 1D-myo-inositol 1,4,5-trisphosphate [nucleus] + H+ [nucleus] + diglyceride (1-18:1, 2-18:1) [nucleus]
   Genes: PLC1